Organism: Solanum lycopersicum
Source: MapMan bin assignment (PLAZA 5.0)

Genes assigned to this bin (3):
- LOC101249164 (uncharacterized LOC101249164)
- LOC101246094 (chaperone protein dnaJ A7A, chloroplastic-like)
- LOC101268084 (uncharacterized LOC101268084)

MapMan bin: Protein homeostasis > protein quality control > plastidial Hsp70 chaperone system > co-chaperone (Hsp40)
Identifier: 19.1.4.2
Parent bin: Protein homeostasis > protein quality control > plastidial Hsp70 chaperone system
